Methionine de novo and salvage pathway
Canis familiaris pathway, WikiPathways WP3580
This pathway was inferred from Homo sapiens pathway WP3580.gpml (WP3580_r137971) with a 92.0% conversion rate.
Classified as: classic metabolic pathway; methionine biosynthetic pathway

Methionine is an essential amino acid, which animals cannot synthesize. In bacteria and plants, methionine is synthesized from aspartate [MD:M00017]. S-Adenosylmethionine (SAM), synthesized from methionine and ATP, is a methyl group donor in many important transfer reactions including DNA methylation for regulation of gene expression. SAM may also be used to regenerate methionine in the methionine salvage pathway 

Pathway adapted from KEGG.

Proteins on this pathway have targeted assays available via the CPTAC Assay Portal.

Steps of the pathway:
- Spermidine -> [Cellular Proliferation] (dashed line)
- Spermidine -| pyruvate:AMD1 complex
- Spermine -> [Cellular Proliferation] (dashed line)
- Spermine -| pyruvate:AMD1 complex
- Ornithine => Putrescine + Carbon dioxide (catalysed by ODC1)
- Putrescine stimulates AMD1
- MTRR -> Cobalamin:MTR:Zinc complex
- Choline => Betaine (catalysed by FAD:CHDH complex)
- 5-Methylthioribulose 1-phosphate => 5-(methylthio)-2,3- Dioxopentyl phosphate + Water (catalysed by Zinc:APIP complex)
- 5-(methylthio)-2,3- Dioxopentyl phosphate + Water => 1,2-Dihydroxy-3-keto- 5-methylthiopentene + Phosphoric acid (catalysed by ENOPH1:Magnesium complex)
- 1,2-Dihydroxy-3-keto- 5-methylthiopentene + Oxygen => 2-Oxo-4- methylthiobutanoic acid + Formic acid (catalysed by Iron:ADI1 complex)
- 1,2-Dihydroxy-3-keto- 5-methylthiopentene + Oxygen => 3-Methylthiopropionic acid + Formic acid + Carbon monoxide (catalysed by Nickel:ADI1 complex)
- 2-Oxo-4- methylthiobutanoic acid + L-Glutamic acid => L-Methionine + Oxoglutaric acid (catalysed by TAT:Pyridoxal 5'-phosphate complex)
- L-Methionine + Oxygen + Water + Hydrogen peroxide => 2-Oxo-4- methylthiobutanoic acid + Ammonia (catalysed by FAD:IL4I1 complex)
- L-Methionine is linked to L-Methionine
- L-Methionine + Water + ATP => S-Adenosylmethionine + Diphosphate + Phosphate (catalysed by magnesium:potassium:MAT1A complex)
- L-Methionine + ATP + Water => S-Adenosylmethionine + Diphosphate + Phosphate (catalysed by MAT2A:MAT2B:Potassium complex)
- L-Methionine <-> Protein-bound Methionine (dashed line)
- L-Methionine + Water + Thioredoxin disulfide => Methionine sulfoxide + Thioredoxin (TXN) (dashed line)
- Protein-bound Methionine + Thioredoxin disulfide + Water => Protein-bound Methionine sulfoxide + Thioredoxin (TXN) (dashed line)
- Protein-bound Methionine sulfoxide => Protein-bound Methionine + Thioredoxin disulfide + Water (with Thioredoxin (TXN); catalysed by (MSRA, MSRB2, MSRB3))
- Methionine sulfoxide => L-Methionine + Thioredoxin disulfide + Water (with Thioredoxin (TXN); catalysed by (MSRA, MSRB2, MSRB3))
- S-Adenosylmethionine => S-Adenosylmethioninamine + Carbon dioxide (catalysed by pyruvate:AMD1 complex)
- S-Adenosylmethionine => S-Adenosylhomocysteine (also taking part, side not shown in the drawing: Metabolite, Methylated Metabolite; catalysed by Methyltranferases)
- S-Adenosylmethioninamine + Putrescine => 5'-Methylthioadenosine + Spermidine (catalysed by SRM)
- S-Adenosylmethioninamine + Spermidine => 5'-Methylthioadenosine + Spermine (catalysed by SMS)
- 5'-Methylthioadenosine + Phosphate => 5-Methylthioribose 1-phosphate + Adenine (catalysed by MTAP)
- 5-Methylthioribose 1-phosphate => 5-Methylthioribulose 1-phosphate (catalysed by MRI1)
- S-Adenosylhomocysteine -| Methyltranferases
- S-Adenosylhomocysteine + Water <=> Homocysteine + Adenosine (catalysed by AHCY:NAD complex)
- Homocysteine + Betaine => L-Methionine + Dimethylglycine (catalysed by Zinc:BHMT complex)
- Homocysteine + 5-Methyltetrahydrofolic acid => L-Methionine + Tetrahydrofolic acid (catalysed by Cobalamin:MTR:Zinc complex)

Also drawn, without a connecting line: cobalt(2+) ion; magnesium

Gene products (23): MTRR, MAT2A, MAT2B, AHCY, MTR, BHMT, CHDH, MSRA, MSRB2, MSRB3, TXN, AMD1, TAT, IL4I1, ODC1, SRM, SMS, MTAP, MRI1, APIP, ADI1, ENOPH1, MAT1A

Small molecules: FAD, magnesium, Methylated Metabolite, Dimethylglycine, potassium, Metabolite, S-Adenosylmethionine, L-Methionine, S-Adenosylhomocysteine, Homocysteine, NAD, Cobalamin, Zinc, Choline, Betaine, Adenosine, Water, ATP, Diphosphate, Phosphate, 5-Methyltetrahydrofolic acid, Tetrahydrofolic acid, Methionine sulfoxide, Protein-bound Methionine sulfoxide, Protein-bound Methionine, Thioredoxin disulfide, S-Adenosylmethioninamine, 2-Oxo-4- methylthiobutanoic acid, pyruvate, Carbon dioxide, Pyridoxal 5'-phosphate, Oxoglutaric acid, L-Glutamic acid, Ammonia, Hydrogen peroxide, Oxygen, 1,2-Dihydroxy-3-keto- 5-methylthiopentene, 5-(methylthio)-2,3- Dioxopentyl phosphate, 5-Methylthioribulose 1-phosphate, 5'-Methylthioadenosine, 5-Methylthioribose 1-phosphate, Ornithine, Putrescine, Spermidine, Spermine, Adenine, Iron, Formic acid, Magnesium, Phosphoric acid, 3-Methylthiopropionic acid, Carbon monoxide, Nickel, Potassium, cobalt(2+) ion

Linked pathways: Cellular Proliferation
Diagram labels: Methionine Salvage Pathway; Polyamine Biosynthesis; Free/Protein Methionine Equilibrium; Protein synthesis; ROS; Protein-bound methionine; DNA, RNA & Protein Methylation; Folic Acid Cycle; Methionine De Novo Pathway
References:
- Alvarez L et al. (1993) Characterization of a full-length cDNA encoding human liver S-adenosylmethionine synthetase: tissue-specific gene expression and mRNA levels in hepatopathies. Biochem J. PMID 8393662
- Cysteine and methionine metabolism https://www.kegg.jp/dbget-bin/www_bget?pathway+map00270. KEGG Pathway map00270